Pathway: Glyoxylate and dicarboxylate metabolism - Pseudoalteromonas translucida KMM 520
KEGG pathway ptn00630
Organism: Pseudoalteromonas translucida KMM 520 (Prokaryotes > Bacteria > other Gammaproteobacteria > Pseudoalteromonas)
Genes are placed on KEGG's reference pathway by orthology. The organism may not use every step.
Class: Metabolism > Carbohydrate metabolism

[Glyoxylate cycle (module M00012, complete in this genome)]
1. Acetyl-CoA + Oxaloacetate <=> Citrate. Citrate + CoA <=> Acetyl-CoA + H2O + Oxaloacetate (R00351, EC 2.3.3.1, 2.3.3.5). Catalysed by citrate synthase: gltA (PTRA_a2049); 2-methylcitrate synthase: prpC (PTRA_a2205).
2. Citrate <=> cis-Aconitate. Citrate <=> cis-Aconitate + H2O (R01325, EC 4.2.1.3). Catalysed by aconitate hydratase: acnA (PTRA_a0173); aconitate hydratase 2 / 2-methylisocitrate dehydratase: acnB (PTRA_a0202).
3. cis-Aconitate <=> Isocitrate. Isocitrate <=> cis-Aconitate + H2O (R01900, EC 4.2.1.3). Catalysed by aconitate hydratase: acnA; aconitate hydratase 2 / 2-methylisocitrate dehydratase: acnB.
4. Isocitrate => Glyoxylate. Isocitrate <=> Succinate + Glyoxylate (R00479, EC 4.1.3.1). Catalysed by isocitrate/methylisocitrate lyase: aceA (PTRA_b0063).
5. Acetyl-CoA + Glyoxylate <=> (S)-Malate. (S)-Malate + CoA <=> Acetyl-CoA + H2O + Glyoxylate (R00472, EC 2.3.3.9). Catalysed by malate synthase: aceB (PTRA_b0062).
6. (S)-Malate <=> Oxaloacetate. (S)-Malate + NAD+ <=> Oxaloacetate + NADH + H+ (R00342, EC 1.1.1.37). Catalysed by malate dehydrogenase: mdh (PTRA_a3193).

[Further reactions]
Acetyl-CoA => Acetoacetyl-CoA. 2 Acetyl-CoA <=> CoA + Acetoacetyl-CoA (R00238, EC 2.3.1.9). Catalysed by acetyl-CoA C-acetyltransferase: PTRA_a1030, atoB (PTRA_a1830), atoB (PTRA_a1974).
2-Phosphoglycolate => Glycolate. 2-Phosphoglycolate + H2O <=> Glycolate + Orthophosphate (R01334, EC 3.1.3.18). Catalysed by phosphoglycolate phosphatase: gph (PTRA_a2244), gph (PTRA_a3243).
Hydrogen peroxide => Oxygen. 2 Hydrogen peroxide <=> Oxygen + 2 H2O (R00009, EC 1.11.1.6). Catalysed by catalase: katE (PTRA_b0277), katE (PTRA_b0698).
Glycine => L-Serine. 5,10-Methylenetetrahydrofolate + Glycine + H2O <=> Tetrahydrofolate + L-Serine (R00945, EC 2.1.2.1). Catalysed by glycine hydroxymethyltransferase: glyA (PTRA_a2850).
Hydroxypyruvate => D-Glycerate. D-Glycerate + NAD+ <=> Hydroxypyruvate + NADH + H+ (R01388, EC 1.1.1.29, 1.1.1.81). Catalysed by glycerate dehydrogenase: hprA (PTRA_a3152); glyoxylate/hydroxypyruvate reductase: ghrA (PTRA_a2607).
Hydroxypyruvate => D-Glycerate. D-Glycerate + NADP+ <=> Hydroxypyruvate + NADPH + H+ (R01392, EC 1.1.1.79, 1.1.1.81). Catalysed by glyoxylate/hydroxypyruvate reductase: ghrA.
D-Glycerate => 3-Phospho-D-glycerate. ATP + D-Glycerate <=> ADP + 3-Phospho-D-glycerate (R01514, EC 2.7.1.31). Catalysed by D-glycerate 3-kinase: PTRA_b0563.
Glycine => Ammonia. Glycine + Tetrahydrofolate + NAD+ <=> 5,10-Methylenetetrahydrofolate + Ammonia + CO2 + NADH + H+ (R01221, EC 1.4.1.27). Catalysed by glycine cleavage system P protein (glycine dehydrogenase): gcvP (PTRA_a2976); dihydrolipoyl dehydrogenase: pdhD (PTRA_a0424), pdhD (PTRA_a0862); glycine cleavage system T protein (aminomethyltransferase): gcvT (PTRA_a2979); glycine cleavage system H protein: gcvH (PTRA_a2978).
Glycolate <=> Glyoxylate. Glycolate + NADP+ <=> Glyoxylate + NADPH + H+ (R00465, EC 1.1.1.79). Catalysed by glyoxylate/hydroxypyruvate reductase: ghrA.
Glycolate <=> Glyoxylate. Glycolate + NAD+ <=> Glyoxylate + NADH + H+ (R00717, EC 1.1.1.29). Catalysed by glycerate dehydrogenase: hprA.
L-Glutamate => L-Glutamine. ATP + L-Glutamate + Ammonia <=> ADP + Orthophosphate + L-Glutamine (R00253, EC 6.3.1.2). Catalysed by glutamine synthetase: glnA (PTRA_a0182).
Acetate => Acetyl-CoA. ATP + Acetate + CoA <=> AMP + Diphosphate + Acetyl-CoA (R00235, EC 6.2.1.1). Catalysed by acetyl-CoA synthetase: acs (PTRA_a0783).
4-Hydroxy-2-oxoglutarate <=> Pyruvate + Glyoxylate (R00470, EC 4.1.3.42). Catalysed by 2-dehydro-3-deoxyphosphogluconate aldolase / (4S)-4-hydroxy-2-oxoglutarate aldolase: eda (PTRA_a1724).
N-Formylderivatives => Formate. 10-Formyltetrahydrofolate + H2O <=> Formate + Tetrahydrofolate (R00944, EC 3.5.1.10). Catalysed by formyltetrahydrofolate deformylase: purU (PTRA_a0790).

[Compounds on the reference map, across all species]
Oxygen; CO2; Ammonia; Pyruvate; Acetyl-CoA; L-Glutamate; 2-Oxoglutarate; Hydrogen peroxide; Acetate; Oxaloacetate; Glycine; Succinate; Glyoxylate; Formate; L-Glutamine; L-Serine; Succinyl-CoA; Propanoyl-CoA; Glycerone phosphate; Butanoyl-CoA; (S)-Malate; Citrate; Glycolate; Hydroxypyruvate; 3-Phospho-D-glycerate; Oxalate; D-Glycerate; Glycolaldehyde; Isocitrate; Oxalyl-CoA; Acetoacetyl-CoA; cis-Aconitate; meso-Tartaric acid; 2-Phospho-D-glycerate; (S)-Methylmalonyl-CoA; Formyl-CoA; Crotonoyl-CoA; Pentanoyl-CoA; (R,R)-Tartaric acid; Dihydroxyfumarate; 2-Phosphoglycolate; 4-Hydroxy-2-oxoglutarate; 2-Hydroxy-3-oxopropanoate; D-Ribulose 1,5-bisphosphate; (R)-Methylmalonyl-CoA; Ethylene glycol; Mesaconate; 3-Ethylmalate; 3-Oxalomalate; 3-Propylmalate; Formyl phosphate; 2-Hydroxy-3-oxoadipate; 2-Hydroxy-3-oxosuccinate; trans-2,3-Epoxysuccinate; (R)-3-Hydroxybutanoyl-CoA; L-threo-3-Methylaspartate; L-Malyl-CoA; L-erythro-3-Methylmalyl-CoA; 2-Methylfumaryl-CoA; N-Formylderivatives; (2S)-Ethylmalonyl-CoA; (2S)-Methylsuccinyl-CoA; (2R)-Ethylmalonyl-CoA; D-Ribulose 1-phosphate

[Modules complete in this genome]
Glyoxylate cycle (M00012)
Glycine cleavage system (M00621)

[Related pathways]
Glycolysis / Gluconeogenesis; Citrate cycle (TCA cycle); Pentose phosphate pathway; Ascorbate and aldarate metabolism; Fatty acid degradation; Purine metabolism; Alanine, aspartate and glutamate metabolism; Glycine, serine and threonine metabolism; Pyruvate metabolism; Carbon fixation by Calvin cycle; Vitamin B6 metabolism; Nitrogen metabolism
